# Glyoxylate and dicarboxylate metabolism - Fuerstiella marisgermanici
KEGG pathway fmr00630
Organism: Fuerstiella marisgermanici (Prokaryotes > Bacteria > Planctomycetota > Fuerstiella)
Projected from a reference pathway through KEGG orthologs, so not all of it need apply to this organism.
Class: Metabolism > Carbohydrate metabolism

Photorespiration (module M00532, partly present)
(1) D-Ribulose 1,5-bisphosphate => 2-Phosphoglycolate + 3-Phospho-D-glycerate. Reaction R03140. No gene is listed for this step.
(2) 2-Phosphoglycolate => Glycolate. 2-Phosphoglycolate + H2O <=> Glycolate + Orthophosphate (R01334, EC 3.1.3.18). Catalysed by phosphoglycolate phosphatase: Fuma_03151, Fuma_06496.
(3) Glycolate + Oxygen <=> Glyoxylate + Hydrogen peroxide (R00475, EC 1.1.3.15). Catalysed by glycolate dehydrogenase FAD-linked subunit: Fuma_00981; glycolate dehydrogenase FAD-binding subunit: Fuma_00980; glycolate dehydrogenase iron-sulfur subunit: lutA_2 (Fuma_00979).
(4) Hydrogen peroxide => Oxygen. 2 Hydrogen peroxide <=> Oxygen + 2 H2O (R00009, EC 1.11.1.6). Catalysed by catalase: katE (Fuma_01882).
(5) From the product of step 3: Glyoxylate + L-Glutamate => 2-Oxoglutarate + Glycine. Glycine + 2-Oxoglutarate <=> Glyoxylate + L-Glutamate (R00372, EC 2.6.1.44). Catalysed by alanine-glyoxylate transaminase / serine-glyoxylate transaminase / serine-pyruvate transaminase: pucG (Fuma_04774).
  Alternative to step 5: Glyoxylate => Glycine. L-Alanine + Glyoxylate <=> Pyruvate + Glycine (R00369, EC 2.6.1.44). Catalysed by alanine-glyoxylate transaminase / serine-glyoxylate transaminase / serine-pyruvate transaminase: pucG.
(6) Glycine => L-Serine. 5,10-Methylenetetrahydrofolate + Glycine + H2O <=> Tetrahydrofolate + L-Serine (R00945, EC 2.1.2.1). Catalysed by glycine hydroxymethyltransferase: glyA (Fuma_02162).
(7) L-Serine + Glyoxylate <=> Hydroxypyruvate + Glycine (R00588, EC 2.6.1.45). Catalysed by alanine-glyoxylate transaminase / serine-glyoxylate transaminase / serine-pyruvate transaminase: pucG.
(8) Hydroxypyruvate => D-Glycerate. D-Glycerate + NAD+ <=> Hydroxypyruvate + NADH + H+ (R01388, EC 1.1.1.26). Catalysed by glyoxylate reductase: ghrB (Fuma_06653).
(9) D-Glycerate => 3-Phospho-D-glycerate. Reaction R01514. No gene is listed for this step.
(10) From the product of step 7: Glycine => Ammonia. Glycine + Tetrahydrofolate + NAD+ <=> 5,10-Methylenetetrahydrofolate + Ammonia + CO2 + NADH + H+ (R01221, EC 1.4.1.27). Catalysed by glycine cleavage system P protein (glycine dehydrogenase): gcvP (Fuma_00153); dihydrolipoyl dehydrogenase: Fuma_06674, lpdA (Fuma_00597); glycine cleavage system T protein (aminomethyltransferase): gcvT (Fuma_00151); glycine cleavage system H protein: gcvH_1 (Fuma_00152), gcvH_2 (Fuma_02749).

Glyoxylate cycle (module M00012, partly present)
(1) Acetyl-CoA + Oxaloacetate <=> Citrate. Citrate + CoA <=> Acetyl-CoA + H2O + Oxaloacetate (R00351, EC 2.3.3.1). Catalysed by citrate synthase: gltA (Fuma_00955).
(2) Citrate <=> cis-Aconitate. Citrate <=> cis-Aconitate + H2O (R01325, EC 4.2.1.3). Catalysed by aconitate hydratase: acn (Fuma_00757).
(3) cis-Aconitate <=> Isocitrate. Isocitrate <=> cis-Aconitate + H2O (R01900, EC 4.2.1.3). Catalysed by aconitate hydratase: acn.
(4) Isocitrate => Glyoxylate. Reaction R00479. No gene is listed for this step.
(5) Acetyl-CoA + Glyoxylate => (S)-Malate. Reaction R00472 or R00473 then R10612. No gene is listed for this step.
(6) (S)-Malate <=> Oxaloacetate. (S)-Malate + NAD+ <=> Oxaloacetate + NADH + H+ (R00342, EC 1.1.1.37). Catalysed by malate dehydrogenase: mdh_1 (Fuma_01502).

Further reactions
  Acetyl-CoA => Acetoacetyl-CoA. 2 Acetyl-CoA <=> CoA + Acetoacetyl-CoA (R00238, EC 2.3.1.9). Catalysed by acetyl-CoA C-acetyltransferase: Fuma_00226, thlA (Fuma_03275).
  Formate <=> CO2. Formate + NAD+ <=> H+ + CO2 + NADH (R00519, EC 1.17.1.9). Catalysed by formate dehydrogenase iron-sulfur subunit: dmsB (Fuma_05800).
  Glycolate => Glyoxylate. Glycolate + Acceptor <=> Glyoxylate + Reduced acceptor (R00476, EC 1.1.99.14). Catalysed by glycolate dehydrogenase FAD-linked subunit: Fuma_00981; glycolate dehydrogenase FAD-binding subunit: Fuma_00980; glycolate dehydrogenase iron-sulfur subunit: lutA_2.
  Glycolate <=> Glyoxylate. Glycolate + NAD+ <=> Glyoxylate + NADH + H+ (R00717, EC 1.1.1.26). Catalysed by glyoxylate reductase: ghrB.
  L-Glutamate => L-Glutamine. ATP + L-Glutamate + Ammonia <=> ADP + Orthophosphate + L-Glutamine (R00253, EC 6.3.1.2). Catalysed by glutamine synthetase: glnA (Fuma_01987), glnII (Fuma_03905).
  D-Glycerate => 2-Phospho-D-glycerate. D-Glycerate + ATP <=> 2-Phospho-D-glycerate + ADP (R08572, EC 2.7.1.165). Catalysed by glycerate 2-kinase: ttuD (Fuma_06224).
  Acetate => Acetyl-CoA. ATP + Acetate + CoA <=> AMP + Diphosphate + Acetyl-CoA (R00235, EC 6.2.1.1). Catalysed by acetyl-CoA synthetase: acsA (Fuma_00205).
  4-Hydroxy-2-oxoglutarate <=> Pyruvate + Glyoxylate (R00470, EC 4.1.3.42). Catalysed by 2-dehydro-3-deoxyphosphogluconate aldolase / (4S)-4-hydroxy-2-oxoglutarate aldolase: eda (Fuma_03987).
  N-Formylderivatives => Formate. 10-Formyltetrahydrofolate + H2O <=> Formate + Tetrahydrofolate (R00944, EC 3.5.1.10). Catalysed by formyltetrahydrofolate deformylase: purU (Fuma_03403).

Modules complete in this genome
  Glycine cleavage system (M00621)
